Anther and pollen development

Organism: Arabidopsis lyrata
Source: Plant Reactome R-ALY-8986768; GO: anther development (GO:0048653)

Inferred computationally, by protein orthology, from the curated rice pathway; names of forms and residue numbers follow that pathway's proteins.

Parent pathway: Reproductive structure development

Steps (the source gives no order):

(1) Localization of CP1
Outputs: LOC9301537
Takes place in: extracellular region

(2) Localization of DEX1
Outputs: scaffold_301027.1
Takes place in: endoplasmic reticulum membrane

(3) Localization of DPW
Outputs: LOC9318825
Takes place in: plastid

Genes (3): LOC9301537, LOC9318825, scaffold_301027.1